# Tp3g03040 targets

Organism: Thellungiella parvula
Source: PlantRegMap
Method: promoter scan with the factor's binding motif, no further support

Genes with the motif in their promoter (95):
Tp3g08490, Tp6g40550, Tp2g28860, Tp4g23170, Tp7g18130, Tp3g07330, Tp4g22720, Tp6g06980, Tp7g35610, Tp7g01260, Tp3g16110, Tp4g20730, Tp3g09250, Tp2g13180, Tp1g00460, Tp1g01620, Tp1g11160, Tp5g15610, Tp3g33040, Tp6g37210, Tp1g09700, Tp3g09240, Tp7g01740, Tp7g07700, Tp1g09940,
Tp2g30420, Tp4g24030, Tp1g24330, Tp7g36800, Tp2g13170, Tp7g24970, Tp3g17420, Tp5g28840, Tp7g00240, Tp4g21630, Tp7g11830, Tp5g02110, Tp6g35430, Tp1g21870, Tp6g02780, Tp4g14920, Tp2g17610, Tp2g16060, Tp6g39080, Tp1g00130, Tp5g08730, Tp6g05510, Tp3g05820, Tp7g18320, Tp1g07080,
Tp3g33910, Tp4g15380, Tp3g10960, Tp3g06040, Tp3g07280, Tp1g18770, Tp3g08500, Tp7g26310, Tp1g07540, Tp4g10250, Tp5g27240, Tp2g17800, Tp4g02810, Tp2g22430, Tp7g28680, Tp1g24440, Tp2g21220, Tp7g33480, Tp5g04080, Tp1g17070, Tp6g16550, Tp1g02420, Tp1g17240, Tp1g09710, Tp4g23800,
Tp7g14630, Tp5g06020, Tp3g19420, Tp7g24960, Tp7g32480, Tp5g09980, Tp7g05600, Tp5g35160, Tp6g00450, Tp5g34790, Tp1g39230, Tp4g19590, Tp4g05920, Tp2g06680, Tp7g21630, Tp2g30700, Tp3g04060, Tp5g07710, Tp7g36230, Tp6g40860
